# Amino sugar and nucleotide sugar metabolism - Chromobacterium sp. ATCC 53434
KEGG pathway chro00520
Organism: Chromobacterium sp. ATCC 53434 (Prokaryotes > Bacteria > Betaproteobacteria > Chromobacterium)
Genes are placed on KEGG's reference pathway by orthology. The organism may not use every step.
Class: Metabolism > Glycan biosynthesis and metabolism

[UDP-MurNAc biosynthesis, Fru-6P => UDP-MurNAc (module M00995, complete in this genome)]
1) D-Fructose 6-phosphate => D-Glucosamine 6-phosphate. L-Glutamine + D-Fructose 6-phosphate <=> L-Glutamate + D-Glucosamine 6-phosphate (R00768, EC 2.6.1.16). Catalysed by glutamine---fructose-6-phosphate transaminase (isomerizing): glmS (CXB49_00015), CXB49_22525.
2) D-Glucosamine 6-phosphate <=> alpha-D-Glucosamine 1-phosphate. alpha-D-Glucosamine 1-phosphate <=> D-Glucosamine 6-phosphate (R02060, EC 5.4.2.10). Catalysed by phosphoglucosamine mutase: CXB49_02300.
3) alpha-D-Glucosamine 1-phosphate => N-Acetyl-alpha-D-glucosamine 1-phosphate. Acetyl-CoA + alpha-D-Glucosamine 1-phosphate <=> CoA + N-Acetyl-alpha-D-glucosamine 1-phosphate (R05332, EC 2.3.1.157). Catalysed by bifunctional UDP-N-acetylglucosamine pyrophosphorylase / glucosamine-1-phosphate N-acetyltransferase: glmU (CXB49_23090); glucosamine-1-phosphate N-acetyltransferase: CXB49_05960.
4) N-Acetyl-alpha-D-glucosamine 1-phosphate => UDP-N-acetyl-alpha-D-glucosamine. UTP + N-Acetyl-alpha-D-glucosamine 1-phosphate <=> Diphosphate + UDP-N-acetyl-alpha-D-glucosamine (R00416, EC 2.7.7.23). Catalysed by bifunctional UDP-N-acetylglucosamine pyrophosphorylase / glucosamine-1-phosphate N-acetyltransferase: glmU.
5) UDP-N-acetyl-alpha-D-glucosamine => UDP-N-acetyl-3-(1-carboxyvinyl)-D-glucosamine. Phosphoenolpyruvate + UDP-N-acetyl-alpha-D-glucosamine <=> UDP-N-acetyl-3-(1-carboxyvinyl)-D-glucosamine + Orthophosphate (R00660, EC 2.5.1.7). Catalysed by UDP-N-acetylglucosamine 1-carboxyvinyltransferase: murA (CXB49_21970).
6) UDP-N-acetyl-3-(1-carboxyvinyl)-D-glucosamine => UDP-N-acetylmuramate. UDP-N-acetylmuramate + NAD+ <=> UDP-N-acetyl-3-(1-carboxyvinyl)-D-glucosamine + NADH + H+ (R03191, EC 1.3.1.98). Catalysed by UDP-N-acetylmuramate dehydrogenase: CXB49_14560. Alternatively: UDP-N-acetylmuramate + NADP+ <=> UDP-N-acetyl-3-(1-carboxyvinyl)-D-glucosamine + NADPH + H+ (R03192, EC 1.3.1.98). Catalysed by UDP-N-acetylmuramate dehydrogenase: CXB49_14560.

[UDP-MurNAc biosynthesis, anhMurNAc => UDP-MurNAc (module M00996, complete in this genome)]
1) 1,6-Anhydro-N-acetyl-beta-muramate => N-Acetylmuramic acid 6-phosphate. ATP + 1,6-Anhydro-N-acetyl-beta-muramate + H2O <=> ADP + N-Acetylmuramic acid 6-phosphate (R12755, EC 2.7.1.170). Catalysed by anhydro-N-acetylmuramic acid kinase: CXB49_11350.
2) N-Acetylmuramic acid 6-phosphate => N-Acetylmuramate. N-Acetylmuramic acid 6-phosphate + H2O <=> N-Acetylmuramate + Orthophosphate (R11785, EC 3.1.3.105). Catalysed by N-acetyl-D-muramate 6-phosphate phosphatase: CXB49_06005.
3) N-Acetylmuramate => N-Acetylmuramic acid alpha-1-phosphate. N-Acetylmuramate + ATP <=> N-Acetylmuramic acid alpha-1-phosphate + ADP (R11024, EC 2.7.1.221). Catalysed by N-acetylmuramate 1-kinase: CXB49_19100.
4) N-Acetylmuramic acid alpha-1-phosphate => UDP-N-acetylmuramate. N-Acetylmuramic acid alpha-1-phosphate + UTP <=> UDP-N-acetylmuramate + Diphosphate (R11025, EC 2.7.7.99). Catalysed by N-acetyl-alpha-D-muramate 1-phosphate uridylyltransferase: CXB49_19090.

[UDP-Glc biosynthesis, Glc => UDP-Glc (module M00549, complete in this genome)]
1) alpha-D-Glucose => alpha-D-Glucose 6-phosphate. ATP + alpha-D-Glucose <=> ADP + alpha-D-Glucose 6-phosphate (R01786, EC 2.7.1.2). Catalysed by glucokinase: CXB49_20300.
2) alpha-D-Glucose 6-phosphate <=> D-Glucose 1-phosphate. D-Glucose 1-phosphate <=> alpha-D-Glucose 6-phosphate (R00959, EC 5.4.2.2). Catalysed by phosphomannomutase / phosphoglucomutase: CXB49_11800.
3) D-Glucose 1-phosphate <=> UDP-glucose. UTP + D-Glucose 1-phosphate <=> Diphosphate + UDP-glucose (R00289, EC 2.7.7.9). Catalysed by UTP--glucose-1-phosphate uridylyltransferase: galU (CXB49_01840).

[GDP-Man biosynthesis, Fru-6P => GDP-Man (module M01000, partly present)]
1) D-Fructose 6-phosphate <=> D-Mannose 6-phosphate. D-Mannose 6-phosphate <=> D-Fructose 6-phosphate (R00772, EC 5.3.1.8). Catalysed by mannose-6-phosphate isomerase: manA (CXB49_16250).
2) D-Mannose 6-phosphate <=> D-Mannose 1-phosphate (R01818, EC 5.4.2.8). Catalysed by phosphomannomutase / phosphoglucomutase: CXB49_11800.
3) D-Mannose 1-phosphate <=> GDP-mannose. Reaction R00885. No gene is listed for this step.

[Further reactions]
UDP-glucose => UDP-glucuronate. UDP-glucose + H2O + 2 NAD+ <=> UDP-glucuronate + 2 NADH + 2 H+ (R00286, EC 1.1.1.22). Catalysed by UDPglucose 6-dehydrogenase: CXB49_06315.
UDP-glucose <=> UDP-alpha-D-galactose (R00291, EC 5.1.3.2). Catalysed by UDP-glucose 4-epimerase: galE (CXB49_22480).
Chitin => N-Acetyl-D-glucosamine. Chitin + H2O <=> N-Acetyl-D-glucosamine + Chitin (R01206, EC 3.2.1.14). Catalysed by chitinase: CXB49_04975, CXB49_06820, CXB49_15255, CXB49_15260, CXB49_19145.
N-Acetyl-D-glucosamine 6-phosphate => D-Glucosamine 6-phosphate. N-Acetyl-D-glucosamine 6-phosphate + H2O <=> D-Glucosamine 6-phosphate + Acetate (R02059, EC 3.5.1.25). Catalysed by N-acetylglucosamine-6-phosphate deacetylase: nagA (CXB49_22520).
N-Acetyl-D-glucosamine => N-Acetyl-D-glucosamine 6-phosphate. Protein N(pi)-phospho-L-histidine + N-Acetyl-D-glucosamine <=> Protein histidine + N-Acetyl-D-glucosamine 6-phosphate (R05199, EC 2.7.1.193). Catalysed by N-acetylglucosamine PTS system EIICBA or EIICB component: CXB49_22535.
N-Acetyl-D-glucosamine => N-Acetyl-alpha-D-glucosamine 1-phosphate. N-Acetyl-D-glucosamine + ATP <=> N-Acetyl-alpha-D-glucosamine 1-phosphate + ADP (R08968, EC 2.7.1.162, 2.7.1.-). Catalysed by N-acetylmuramate 1-kinase: CXB49_19100.
D-Glucosamine => D-Glucosamine 6-phosphate. ATP + D-Glucosamine <=> ADP + D-Glucosamine 6-phosphate (R01961, EC 2.7.1.8). Catalysed by glucosamine kinase: CXB49_07020.
Chitosan => D-Glucosaminide. Chitosan + H2O <=> D-Glucosaminide + Chitosan (R02833, EC 3.2.1.132). Catalysed by chitosanase: CXB49_01655.
Chitin => Chitobiose. Chitin + H2O <=> Chitobiose + Chitin (R02334, EC 3.2.1.14). Catalysed by chitinase: CXB49_04975, CXB49_06820, CXB49_15255, CXB49_15260, CXB49_19145.
Chitobiose => N-Acetyl-D-glucosamine. Chitobiose + H2O <=> 2 N-Acetyl-D-glucosamine (R00022, EC 3.2.1.52). Catalysed by beta-N-acetylhexosaminidase: CXB49_12205; hexosaminidase: CXB49_15080.
alpha-D-Glucose 6-phosphate <=> beta-D-Fructose 6-phosphate (R02740, EC 5.3.1.9). Catalysed by glucose-6-phosphate isomerase: CXB49_10160, CXB49_20310.
alpha-D-Glucose 6-phosphate <=> D-Fructose 6-phosphate (R13199, EC 5.3.1.9). Catalysed by glucose-6-phosphate isomerase: CXB49_10160, CXB49_20310.
D-Glucose 1-phosphate <=> CDP-glucose. CTP + D-Glucose 1-phosphate <=> Diphosphate + CDP-glucose (R00956, EC 2.7.7.33). Catalysed by glucose-1-phosphate cytidylyltransferase: rfbF (CXB49_01895), rfbF (CXB49_18010).
D-Glucose 1-phosphate => dTDP-glucose. dTTP + D-Glucose 1-phosphate <=> Diphosphate + dTDP-glucose (R02328, EC 2.7.7.24). Catalysed by glucose-1-phosphate thymidylyltransferase: rfbA (CXB49_17985).
D-Mannose => D-Mannose 6-phosphate. Protein N(pi)-phospho-L-histidine + D-Mannose <=> Protein histidine + D-Mannose 6-phosphate (R02630, EC 2.7.1.191). Catalysed by mannose PTS system EIIA component: CXB49_00925.
D-Glucose => alpha-D-Glucose 6-phosphate. Protein N(pi)-phospho-L-histidine + D-Glucose <=> Protein histidine + alpha-D-Glucose 6-phosphate (R02738, EC 2.7.1.199). Catalysed by glucose PTS system EIICB or EIICBA component: CXB49_17370.

[Modules complete in this genome]
UDP-Glc biosynthesis, Glc => UDP-Glc (M00549)
UDP-GlcNAc biosynthesis, prokaryotes, Fru-6P => UDP-GlcNAc (M00909)
UDP-MurNAc biosynthesis, Fru-6P => UDP-MurNAc (M00995)
UDP-MurNAc biosynthesis, anhMurNAc => UDP-MurNAc (M00996)
